Organism: Mus musculus (translated from human by orthology)

Regulation collected from pathway and interaction resources:
- Signalling regulators without a cited paper, each acts on [this gene product]: Chek1 [PhosphoSite, iPTMnet]
- Myc (Myc proto-oncogene protein) induces transcription of [this gene product] [ExTRI, NTNU.Curated; PMID 16624424]
- Mycn (N-myc proto-oncogene protein) induces transcription of [this gene product] [ExTRI, NTNU.Curated; PMID 16624424]
- Phosphorylation at Thr116 by Prkag2 [SIGNOR; PMID 37860762]; Prkag1 [SIGNOR; PMID 37860762]; Prkag3 [SIGNOR; PMID 37860762]; Prkaa1 [SIGNOR; PMID 37860762]; Prkab1 [SIGNOR; PMID 37860762]; Prkab2 [SIGNOR; PMID 37860762]; Prkaa2 [SIGNOR; PMID 37860762]; Chek1 [PhosphoSite]

Target: Ybx2
Identifier: B2RUF0